# External stimuli response > pathogen > pattern-triggered immunity (PTI) network > fungal elicitor response

Organism: Punica granatum
Source: MapMan bin assignment (PLAZA 5.0)

External stimuli response > pathogen > pattern-triggered immunity (PTI) network > fungal elicitor response > CERK1-LYK5 chitin receptor complex (2):
PGR042G2978, PGR142G1467

External stimuli response > pathogen > pattern-triggered immunity (PTI) network > fungal elicitor response > chitin receptor protein kinase (CEBiP) (2):
PGR042G0899 PGR142G2648

External stimuli response > pathogen > pattern-triggered immunity (PTI) network > fungal elicitor response > protein kinase (PBL27/RLCK185) (5):
- PGR004G1434
- PGR004G1827
- PGR044G2427
- PGR102G2195
- PGR119G0895

Identifier: 26.9.1.2
Parent bin: External stimuli response > pathogen > pattern-triggered immunity (PTI) network
Child terms with annotated genes: External stimuli response > pathogen > pattern-triggered immunity (PTI) network > fungal elicitor response > CERK1-LYK5 chitin receptor complex (2); External stimuli response > pathogen > pattern-triggered immunity (PTI) network > fungal elicitor response > chitin receptor protein kinase (CEBiP) (2); External stimuli response > pathogen > pattern-triggered immunity (PTI) network > fungal elicitor response > protein kinase (PBL27/RLCK185) (5)
